One subsystem of AGORA2 Enterobacter cancerogenus ATCC 35316, a genome-scale metabolic model of Enterobacter cancerogenus ATCC 35316, version 2.01: 3 reactions and 2 genes.

1. 6, 7-Dihydropteridine Reductase, EC 1.5.1.34
   6,7-dihydrobiopterin + H+ + NADH => NAD+ + 5,6,7,8-tetrahydrobiopterin  (cytosol)
   Genes: 500639.8.peg.2080

2. GTP Cyclohydrolase I, EC 3.5.4.16
   GTP + H2O => 7,8-dihydroneopterin 3-triphosphate(4-) + Formate + H+  (cytosol)
   Genes: 500639.8.26_1.peg

3. NADPH:6, 7-Dihydropteridine Oxidoreductase Ec:1.5.1.34
   6,7-dihydrobiopterin + H+ + NADPH => NADP+ + 5,6,7,8-tetrahydrobiopterin  (cytosol)
   Genes: 500639.8.peg.2080

Subsystem: Tetrahydrobiopterin metabolism